CTP biosynthesis via de novo pathway in Gallionella capsiferriformans ES-2

Class: Pyrimidine metabolism. Proteins placed by automatic annotation (unreviewed entries).

Sub-pathway: UDP from UMP (UMPK route)
Step 1 of 1: UMP kinase (EC 2.7.4.22). Genes: pyrH (Galf_1791, D9SH05)
  UMP + ATP = UDP + ADP [RHEA:24400]

Sub-pathway: CTP from UDP
Step 2 of 2: CTP synthase (glutamine hydrolyzing) (EC 6.3.4.2). Genes: pyrG (Galf_2207, D9SIP8)
  UTP + L-glutamine + ATP + H2O = CTP + L-glutamate + ADP + phosphate + 2 H(+) [RHEA:26426]
  UTP + NH4(+) + ATP = CTP + ADP + phosphate + 2 H(+) [RHEA:16597]
  L-glutamine + H2O = L-glutamate + NH4(+) [RHEA:15889]
